Pathway: Peroxisome - Escherichia coli BL21(DE3)
KEGG pathway ebl04146
Organism: Escherichia coli BL21(DE3) (Prokaryotes > Bacteria > Enterobacteria > Escherichia)
Genes are placed on KEGG's reference pathway by orthology. The organism may not use every step.
Class: Cellular Processes > Transport and catabolism

Peroxisomes are essential organelles that play a key role in redox signalling and lipid homeostasis. They contribute to many crucial metabolic processes such as fatty acid oxidation, biosynthesis of ether lipids and free radical detoxification. The biogenesis of peroxisomes starts with the early peroxins PEX3, PEX16 and PEX19 and proceeds via several steps. The import of membrane proteins into peroxisomes needs PEX19 for recognition, targeting and insertion via docking at PEX3. Matrix proteins in the cytosol are recognized by peroxisomal targeting signals (PTS) and transported to the docking complex at the peroxisomal membrane. Peroxisomes' deficiencies lead to severe and often fatal inherited peroxisomal disorders (PD). PDs are usually classified in two groups. The first group is disorders of peroxisome biogenesis which include Zellweger syndrome, and the second group is single peroxisomal enzyme deficiencies.

Genes
* icd (ECD_01134): isocitrate dehydrogenase; e14 prophage attachment site; tellurite reductase [K00031; EC 1.1.1.42]
* fadD (ECD_01775): acyl-CoA synthetase (long-chain-fatty-acid--CoA ligase) [K01897; EC 6.2.1.3]
* nudC (ECD_03873): NADH pyrophosphatase [K03426; EC 3.6.1.22]
* katE (ECD_01701): catalase HPII, heme d-containing [K03781; EC 1.11.1.6]
* sodB (ECD_01626): superoxide dismutase, Fe [K04564; EC 1.15.1.1]
* sodA (ECD_03794): superoxide dismutase, Mn [K04564; EC 1.15.1.1]
* sodC (ECD_01616): superoxide dismutase, Cu, Zn, periplasmic [K04565; EC 1.15.1.1]
